Organism: Saccharomonospora azurea NA-128. Proteins placed by automatic annotation (unreviewed entries).

Member: phosphoenolpyruvate carboxykinase (GTP) (EC 4.1.1.32). Genes: pckG (SacazDRAFT_02692, H8GA87)
  oxaloacetate + GTP = phosphoenolpyruvate + GDP + CO2 [RHEA:10388]
Member: fructose-bisphosphatase (EC 3.1.3.11). Genes: SacazDRAFT_01899 (H8GD28)
  beta-D-fructose 1,6-bisphosphate + H2O = beta-D-fructose 6-phosphate + phosphate [RHEA:11064]
Member: triose-phosphate isomerase (EC 5.3.1.1). Genes: tpiA (SacazDRAFT_00074, H8G491)
  D-glyceraldehyde 3-phosphate = dihydroxyacetone phosphate [RHEA:18585]
Member: pyruvate carboxylase (EC 6.4.1.1). Genes: SacazDRAFT_03767 (H8GAG2)
  hydrogencarbonate + pyruvate + ATP = oxaloacetate + ADP + phosphate + H(+) [RHEA:20844]

Pathway: gluconeogenesis (carbohydrate biosynthesis) in Saccharomonospora azurea NA-128.
